Cytoskeleton organisation > microfilament network > actin-membrane compartment interaction > NET-type actin-membrane nexus protein families > actin-binding protein (NET2)
Daucus carota, MapMan bin assignment (PLAZA 5.0)

Identifier: 20.2.5.1.2
Parent bin: Cytoskeleton organisation > microfilament network > actin-membrane compartment interaction > NET-type actin-membrane nexus protein families

Genes assigned to this bin (6):
DCAR_002264, DCAR_030791, DCAR_021171, DCAR_011663, DCAR_003446, DCAR_009559
